Pentose phosphate pathway in Simkania negevensis Z
Subsystem of EMBL GEMs Simkania negevensis Z, a genome-scale metabolic model of Simkania negevensis Z. It holds 9 reactions and 8 genes.
The model file names no subsystems; reactions are grouped by the subsystem or pathway that their identifiers have in BiGG, VMH, KEGG or MetaCyc, so a group may be only a fragment of its pathway.

1. Beta-D-Glucose-6-phosphate NADP+ 1-oxoreductase (G6PBDH), EC 1.1.1.49
   NADP+ + Beta D glucose 6 phosphate → 6-phospho-D-glucono-1,5-lactone + H+ + NADPH  (cytosol)
   Genes: WP_013943297.1

2. Glucose 6-phosphate dehydrogenase (G6PDH2r), EC 1.1.1.49
   D-Glucose 6-phosphate + NADP+ ⇌ 6-phospho-D-glucono-1,5-lactone + H+ + NADPH  (cytosol)
   Genes: WP_013943297.1

3. 6-phosphogluconolactonase (PGL), EC 3.1.1.31
   6-phospho-D-glucono-1,5-lactone + H2O → 6-Phospho-D-gluconate + H+  (cytosol)
   Genes: WP_013943295.1

4. Phosphogluconate dehydrogenase (GND), EC 1.1.1.44
   6-Phospho-D-gluconate + NADP+ → CO2 + NADPH + D-Ribulose 5-phosphate  (cytosol)
   Genes: WP_013942847.1

5. Ribulose 5-phosphate 3-epimerase (RPE), EC 5.1.3.1
   D-Ribulose 5-phosphate ⇌ D-Xylulose 5-phosphate  (cytosol)
   Genes: WP_013944091.1

6. Transketolase (TKT1), EC 2.2.1.1
   Alpha-D-Ribose 5-phosphate + D-Xylulose 5-phosphate ⇌ Glyceraldehyde 3-phosphate + Sedoheptulose 7-phosphate  (cytosol)
   Genes: WP_013942763.1

7. Transaldolase (TALA), EC 2.2.1.2
   Glyceraldehyde 3-phosphate + Sedoheptulose 7-phosphate ⇌ D-Erythrose 4-phosphate + D-Fructose 6-phosphate  (cytosol)
   Genes: WP_013943018.1 or WP_013943844.1

8. Transketolase (TKT2), EC 2.2.1.1
   D-Erythrose 4-phosphate + D-Xylulose 5-phosphate ⇌ D-Fructose 6-phosphate + Glyceraldehyde 3-phosphate  (cytosol)
   Genes: WP_013942763.1

9. Ribose-5-phosphate isomerase (RPI), EC 5.3.1.6
   Alpha-D-Ribose 5-phosphate ⇌ D-Ribulose 5-phosphate  (cytosol)
   Genes: WP_013943135.1

Genes: WP_013943297.1, WP_013942847.1, WP_013943295.1, WP_013944091.1, WP_013943135.1, WP_013943018.1, WP_013943844.1, WP_013942763.1